Carnitine biosynthesis in Thermochaetoides thermophila DSM 1495

Class: Amine and polyamine biosynthesis. Proteins placed by automatic annotation (unreviewed entries).

Member: trimethyllysine dioxygenase (EC 1.14.11.8). Genes: CTHT_0067480 (G0SGT3)
  N(6),N(6),N(6)-trimethyl-L-lysine + 2-oxoglutarate + O2 = (3S)-3-hydroxy-N(6),N(6),N(6)-trimethyl-L-lysine + succinate + CO2 [RHEA:14181]
